Heme A biosynthesis in Planococcus massiliensis

Class: Porphyrin-containing compound metabolism. Proteins placed by automatic annotation (unreviewed entries).

Sub-pathway: heme A from heme O
Step 1 of 1: heme a synthase (EC 1.17.99.9). Genes: ctaA (BN1080_01288, A0A098EKB7)
  Fe(II)-heme o + 2 A + H2O = Fe(II)-heme a + 2 AH2 [RHEA:63388]
